Pathway: Cobalamin transport and metabolism - Leptotrichia rugosa
KEGG pathway lrug04980
Organism: Leptotrichia rugosa (Prokaryotes > Bacteria > Fusobacteriota > Leptotrichia)
Genes are placed on KEGG's reference pathway by orthology. The organism may not use every step.
Only part of this genome's gene assignments is listed here.
Class: Organismal Systems > Digestive system

Genes
- metH (AB8B22_05900): 5-methyltetrahydrofolate--homocysteine methyltransferase [K00548; EC 2.1.1.13]
